Organism: Brassica oleracea
Source: MapMan bin assignment (PLAZA 5.0)

Genes assigned to this bin (8):
BolC2t08924H, BolC2t10592H, BolC9t56809H, BolC9t56929H, BolSC29t60502H, BolSC35t60700H, BolSC44t60819H, BolSC45t60913H

MapMan bin: Protein biosynthesis > organelle machinery > plastidial ribosome > large ribosomal subunit proteome > component psRPL32
Identifier: 17.7.2.1.27
Parent bin: Protein biosynthesis > organelle machinery > plastidial ribosome > large ribosomal subunit proteome
